Coenzyme A biosynthesis in Flavobacterium hydrophilum

Class: Cofactor biosynthesis. Proteins placed by automatic annotation (unreviewed entries).

Sub-pathway: CoA from (R)-pantothenate
Step 1 of 5: pantothenate kinase (EC 2.7.1.33). Genes: coaX (DMB68_11405, A0A2V4C667)
  (R)-pantothenate + ATP = (R)-4'-phosphopantothenate + ADP + H(+) [RHEA:16373]
Step 3 of 5: phosphopantothenoylcysteine decarboxylase (EC 4.1.1.36); phosphopantothenate--cysteine ligase (CTP) (EC 6.3.2.5). Genes: coaBC (DMB68_19885, A0A2V4BXT8)
  N-[(R)-4-phosphopantothenoyl]-L-cysteine + H(+) = (R)-4'-phosphopantetheine + CO2 [RHEA:16793]
  (R)-4'-phosphopantothenate + L-cysteine + CTP = N-[(R)-4-phosphopantothenoyl]-L-cysteine + CMP + diphosphate + H(+) [RHEA:19397]
Step 4 of 5: pantetheine-phosphate adenylyltransferase (EC 2.7.7.3). Genes: coaD (DMB68_08680, A0A2V4C805)
  (R)-4'-phosphopantetheine + ATP + H(+) = 3'-dephospho-CoA + diphosphate [RHEA:19801]
Step 5 of 5: dephospho-CoA kinase (EC 2.7.1.24). Genes: coaE (DMB68_19860, A0A2V4CCJ3)
  3'-dephospho-CoA + ATP = ADP + CoA + H(+) [RHEA:18245]
